# Porphyrin metabolism - Martelella lutilitoris
KEGG pathway mlut00860
Organism: Martelella lutilitoris (Prokaryotes > Bacteria > Alphaproteobacteria > Martelella)
Projected from a reference pathway through KEGG orthologs, so not all of it need apply to this organism.
Class: Metabolism > Metabolism of cofactors and vitamins

Heme biosynthesis, plants and bacteria, glutamate => heme (module M00121, partly present):
1. L-Glutamate => L-Glutamyl-tRNA(Glu). tRNA(Glu) + L-Glutamate + ATP <=> L-Glutamyl-tRNA(Glu) + Diphosphate + AMP (R05578, EC 6.1.1.17). Catalysed by glutamyl-tRNA synthetase: JET14_16815.
2. L-Glutamyl-tRNA(Glu) => (S)-4-Amino-5-oxopentanoate. Reaction R04109. No gene is listed for this step.
3. (S)-4-Amino-5-oxopentanoate => 5-Aminolevulinate. Reaction R02272. No gene is listed for this step.
4. 5-Aminolevulinate => Porphobilinogen. 2 5-Aminolevulinate <=> Porphobilinogen + 2 H2O (R00036, EC 4.2.1.24). Catalysed by porphobilinogen synthase: hemB (JET14_05805).
5. Porphobilinogen => Hydroxymethylbilane. 4 Porphobilinogen + H2O <=> Hydroxymethylbilane + 4 Ammonia (R00084, EC 2.5.1.61). Catalysed by hydroxymethylbilane synthase: hemC (JET14_05105).
6. Hydroxymethylbilane => Uroporphyrinogen III. Hydroxymethylbilane <=> Uroporphyrinogen III + H2O (R03165, EC 4.2.1.75). Catalysed by uroporphyrinogen-III synthase: JET14_05100.
7. Uroporphyrinogen III => Coproporphyrinogen III. Uroporphyrinogen III <=> Coproporphyrinogen III + 4 CO2 (R03197, EC 4.1.1.37). Catalysed by uroporphyrinogen decarboxylase: JET14_00235.
8. Coproporphyrinogen III => Protoporphyrinogen IX. Coproporphyrinogen III + Oxygen <=> Protoporphyrinogen IX + 2 CO2 + 2 H2O (R03220, EC 1.3.3.3). Catalysed by coproporphyrinogen III oxidase: hemF (JET14_03250). Alternatively: Coproporphyrinogen III + 2 S-Adenosyl-L-methionine <=> Protoporphyrinogen IX + 2 CO2 + 2 L-Methionine + 2 5'-Deoxyadenosine (R06895, EC 1.3.98.3). Catalysed by oxygen-independent coproporphyrinogen III oxidase: hemN (JET14_10695).
9. Protoporphyrinogen IX => Protoporphyrin. Protoporphyrinogen IX + 3 Acceptor <=> Protoporphyrin + 3 Reduced acceptor (R12605, EC 1.3.99.-). Catalysed by protoporphyrinogen IX oxidase: hemJ (JET14_00240).
10. Protoporphyrin => Heme. Protoporphyrin + Fe2+ <=> Heme + 2 H+ (R00310, EC 4.98.1.1). Catalysed by protoporphyrin/coproporphyrin ferrochelatase: JET14_04045.

Cobalamin biosynthesis, cobyrinate a,c-diamide => cobalamin (module M00122, partly present):
1. Cob(II)yrinate a,c diamide => Adenosyl cobyrinate a,c diamide. 2 ATP + 2 Cob(II)yrinate a,c diamide + [Reduced NADPH---hemoprotein reductase] <=> 2 Triphosphate + 2 Adenosyl cobyrinate a,c diamide + [Oxidized NADPH---hemoprotein reductase] (R12184, EC 2.5.1.17). Catalysed by cob(I)alamin adenosyltransferase: JET14_17325.
2. Adenosyl cobyrinate a,c diamide => Adenosyl cobyrinate hexaamide. Reaction R05225. No gene is listed for this step.
3. Adenosyl cobyrinate hexaamide => Adenosyl cobinamide. Reaction R07302. No gene is listed for this step.
4. Adenosyl cobinamide => Adenosyl cobinamide phosphate. Adenosyl cobinamide + ATP <=> Adenosyl cobinamide phosphate + ADP (R05221, EC 2.7.1.156). Catalysed by adenosylcobinamide kinase / adenosylcobinamide-phosphate guanylyltransferase: cobU (JET14_11130). Alternatively: Adenosyl cobinamide + GTP <=> Adenosyl cobinamide phosphate + GDP (R06558, EC 2.7.1.156). Catalysed by adenosylcobinamide kinase / adenosylcobinamide-phosphate guanylyltransferase: cobU.
5. Adenosyl cobinamide phosphate => Adenosine-GDP-cobinamide. Adenosyl cobinamide phosphate + GTP <=> Adenosine-GDP-cobinamide + Diphosphate (R05222, EC 2.7.7.62). Catalysed by adenosylcobinamide kinase / adenosylcobinamide-phosphate guanylyltransferase: cobU.
6. New starting compound: Dimethylbenzimidazole => N1-(5-Phospho-alpha-D-ribosyl)-5,6-dimethylbenzimidazole. Nicotinate D-ribonucleotide + Dimethylbenzimidazole <=> Nicotinate + N1-(5-Phospho-alpha-D-ribosyl)-5,6-dimethylbenzimidazole + H+ (R04148, EC 2.4.2.21). Catalysed by nicotinate-nucleotide--dimethylbenzimidazole phosphoribosyltransferase: cobT (JET14_12575).
7. N1-(5-Phospho-alpha-D-ribosyl)-5,6-dimethylbenzimidazole => alpha-Ribazole. Reaction R04594. No gene is listed for this step.
8. Adenosine-GDP-cobinamide + alpha-Ribazole => Cobamide coenzyme. Cobamide coenzyme + GMP <=> Adenosine-GDP-cobinamide + alpha-Ribazole (R05223, EC 2.7.8.26). Catalysed by adenosylcobinamide-GDP ribazoletransferase: JET14_12580.

Siroheme biosynthesis, glutamyl-tRNA => siroheme (module M00846, partly present):
1. L-Glutamyl-tRNA(Glu) => (S)-4-Amino-5-oxopentanoate. Reaction R04109. No gene is listed for this step.
2. (S)-4-Amino-5-oxopentanoate => 5-Aminolevulinate. Reaction R02272. No gene is listed for this step.
3. 5-Aminolevulinate => Porphobilinogen. Reaction R00036 (hemB), as in step 4 of module M00121.
4. Porphobilinogen => Hydroxymethylbilane. Reaction R00084 (hemC), as in step 5 of module M00121.
5. Hydroxymethylbilane => Uroporphyrinogen III. Reaction R03165 (JET14_05100), as in step 6 of module M00121.
6. Uroporphyrinogen III => Precorrin 2. 2 S-Adenosyl-L-methionine + Uroporphyrinogen III <=> 2 S-Adenosyl-L-homocysteine + Precorrin 2 (R03194, EC 2.1.1.107). Catalysed by uroporphyrin-III C-methyltransferase / precorrin-2 dehydrogenase / sirohydrochlorin ferrochelatase: cobA (JET14_09400).
7. Precorrin 2 => Sirohydrochlorin. Precorrin 2 + NAD+ <=> Sirohydrochlorin + NADH + H+ (R03947, EC 1.3.1.76). Catalysed by uroporphyrin-III C-methyltransferase / precorrin-2 dehydrogenase / sirohydrochlorin ferrochelatase: cobA.
8. Sirohydrochlorin => Siroheme. Siroheme + 2 H+ <=> Fe2+ + Sirohydrochlorin (R02864, EC 4.99.1.4). Catalysed by uroporphyrin-III C-methyltransferase / precorrin-2 dehydrogenase / sirohydrochlorin ferrochelatase: cobA.

Further reactions:
Hydrogenobyrinate a,c diamide => Cob(II)yrinate a,c diamide. Hydrogenobyrinate a,c diamide + Cobalt ion + ATP + H2O <=> Cob(II)yrinate a,c diamide + Orthophosphate + ADP + H+ (R05227, EC 6.6.1.2). Catalysed by cobaltochelatase CobS: cobS (JET14_02570); cobaltochelatase CobT: cobT (JET14_02565).
Coproporphyrin III => Fe-coproporphyrin III. Fe-coproporphyrin III + 2 H+ <=> Coproporphyrin III + Fe2+ (R11329, EC 4.99.1.9). Catalysed by protoporphyrin/coproporphyrin ferrochelatase: JET14_04045.
Glycine => 5-Aminolevulinate. Succinyl-CoA + Glycine <=> 5-Aminolevulinate + CoA + CO2 (R00830, EC 2.3.1.37). Catalysed by 5-aminolevulinate synthase: hemA (JET14_15845).
Cob(II)yrinate a,c diamide => Cob(I)yrinate a,c diamide. 2 Cob(II)yrinate a,c diamide + Reduced FMN <=> 2 Cob(I)yrinate a,c diamide + FMN + 2 H+ (R05218, EC 1.16.8.-). Catalysed by cob(II)yrinic acid a,c-diamide reductase: JET14_12425.
Cob(I)yrinate a,c diamide => Adenosyl cobyrinate a,c diamide. Cob(I)yrinate a,c diamide + ATP <=> Adenosyl cobyrinate a,c diamide + Triphosphate (R05220, EC 2.5.1.17). Catalysed by cob(I)alamin adenosyltransferase: JET14_17325.
Uroporphyrinogen I => Coproporphyrinogen I. Uroporphyrinogen I <=> Coproporphyrinogen I + 4 CO2 (R04972, EC 4.1.1.37). Catalysed by uroporphyrinogen decarboxylase: JET14_00235.
Fe2+ => Fe3+. Oxygen + 4 Fe2+ + 4 H+ <=> 4 Fe3+ + 2 H2O (R00078, EC 1.16.3.1). Catalysed by bacterioferritin: bfr (JET14_01735), JET14_19915.
Bilirubin beta-diglucuronide => D-Urobilinogen. Bilirubin beta-diglucuronide + 2 H2O + 3 Reduced acceptor <=> D-Urobilinogen + 2 D-Glucuronate + 3 Acceptor (R04979, EC 3.2.1.31). Catalysed by beta-glucuronidase: JET14_02370.
Heme => Heme O. Heme + H2O + trans,trans-Farnesyl diphosphate <=> Heme O + Diphosphate (R07411, EC 2.5.1.141). Catalysed by heme o synthase: JET14_06360.
Heme O => Heme A. Heme O + H2O + 2 Acceptor <=> Heme A + 2 Reduced acceptor (R07412, EC 1.17.99.9). Catalysed by heme a synthase: JET14_09170.
Heme => Biliverdin-IX-delta + Fe2+. Heme + 3 Reduced acceptor + 3 Oxygen <=> Biliverdin-IX-delta + CO + Fe2+ + 3 Acceptor + 3 H2O (R11816, EC 1.14.99.58). Catalysed by heme oxygenase (biliverdin-IX-beta and delta-forming): JET14_04985.
Heme => Biliverdin-IX-beta + Fe2+. Heme + 3 Reduced acceptor + 3 Oxygen <=> Biliverdin-IX-beta + CO + Fe2+ + 3 Acceptor + 3 H2O (R11817, EC 1.14.99.58). Catalysed by heme oxygenase (biliverdin-IX-beta and delta-forming): JET14_04985.
Cob(I)alamin => Cobamide coenzyme. ATP + Cob(I)alamin <=> Triphosphate + Cobamide coenzyme (R01492, EC 2.5.1.17). Catalysed by cob(I)alamin adenosyltransferase: JET14_17325.
Cobinamide => Adenosyl cobinamide. ATP + Cobinamide <=> Triphosphate + Adenosyl cobinamide (R07268, EC 2.5.1.17). Catalysed by cob(I)alamin adenosyltransferase: JET14_17325.
